Organism: Pedobacter hartonius. Proteins placed by automatic annotation (unreviewed entries).

Sub-pathway: FMN from riboflavin (ATP route)
Step 1 of 1: riboflavin kinase (EC 2.7.1.26); FAD synthase (EC 2.7.7.2). Genes: SAMN05443550_10525 (A0A1H4DMY7)
  riboflavin + ATP = FMN + ADP + H(+) [RHEA:14357]
  FMN + ATP + H(+) = FAD + diphosphate [RHEA:17237]

Pathway: FMN biosynthesis (cofactor biosynthesis) in Pedobacter hartonius.
